L-proline biosynthesis in Sphingomonas alpina

Class: Amino-acid biosynthesis. Proteins placed by automatic annotation (unreviewed entries).

Sub-pathway: L-glutamate 5-semialdehyde from L-glutamate
Step 1 of 2: glutamate 5-kinase (EC 2.7.2.11). Genes: proB (H3Z74_04935, A0A7H0LLK5)
  L-glutamate + ATP = L-glutamyl 5-phosphate + ADP [RHEA:14877]
Step 2 of 2: glutamate-5-semialdehyde dehydrogenase (EC 1.2.1.41). Genes: proA (H3Z74_22870, A0A7H0LIE8)
  L-glutamate 5-semialdehyde + phosphate + NADP(+) = L-glutamyl 5-phosphate + NADPH + H(+) [RHEA:19541]

Sub-pathway: L-proline from L-glutamate 5-semialdehyde
Step 1 of 1: pyrroline-5-carboxylate reductase (EC 1.5.1.2). Genes: proC (H3Z74_11740, A0A7H0LPY8)
  L-proline + NAD(+) = (S)-1-pyrroline-5-carboxylate + NADH + 2 H(+) [RHEA:14105]
  L-proline + NADP(+) = (S)-1-pyrroline-5-carboxylate + NADPH + 2 H(+) [RHEA:14109]
